Gut microbiome atlas model msp_0503: Citrate cycle (TCA cycle)
Organism: Coraliomargarita sp. CAG:312 (metagenomic species pangenome msp_0503)
11 reactions.
The model file names no subsystems; reactions are grouped by the subsystem or pathway that their identifiers have in BiGG, VMH, KEGG or MetaCyc, so a group may be only a fragment of its pathway.

1. Oxalosuccinate:NADP+ oxidoreductase (decarboxylating) (rxn00199), EC 1.1.1.42
   H+ + Oxalosuccinate => CO2 + 2-Oxoglutarate  (cytosol)

2. 2-oxoglutarate:ferredoxin oxidoreductase (decarboxylating) (rxn14048), EC 1.2.7.3
   CoA + 2-Oxoglutarate + 2 Oxidizedferredoxin => CO2 + 2 H+ + Succinyl-CoA + 2 Reducedferredoxin  (cytosol)

3. Succinate:CoA ligase (ADP-forming) (rxn00285), EC 6.2.1.4, 6.2.1.5
   ATP + CoA + Succinate <=> ADP + Phosphate + Succinyl-CoA  (cytosol)

4. (S)-malate:NAD+ oxidoreductase (rxn00248), EC 1.1.1.37
   NAD + L-Malate <=> NADH + Oxaloacetate + H+  (cytosol)

5. Pyruvate:carbon-dioxide ligase (ADP-forming) (rxn00250), EC 6.4.1.1
   ATP + Pyruvate + H2CO3 <=> ADP + Phosphate + Oxaloacetate + H+  (cytosol)

6. Citrate oxaloacetate-lyase ((pro-3S)-CH2COO- -> acetyl-CoA) (rxn00256), EC 2.3.3.1, 2.3.3.3, 4.1.3.7
   H2O + Acetyl-CoA + Oxaloacetate => CoA + H+ + Citrate  (cytosol)

7. citrate hydro-lyase (rxn00974), EC 4.2.1.3, 4.2.1.4
   Citrate <=> H2O + cis-Aconitate  (cytosol)

8. isocitrate hydro-lyase (rxn01388), EC 4.2.1.3
   Isocitrate <=> H2O + cis-Aconitate  (cytosol)

9. (S)-Malate hydro-lyase (rxn00799), EC 4.2.1.2
   L-Malate <=> H2O + Fumarate  (cytosol)

10. Succinate:ubiquinone oxidoreductase (rxn06109), EC 1.3.5.1
   Succinate + Q <=> Fumarate + QH2  (cytosol)

11. Isocitrate:NADP+ oxidoreductase (decarboxylating) (rxn01387), EC 1.1.1.42
   NADPH + H+ + Oxalosuccinate => NADP + Isocitrate  (cytosol)